L-tryptophan biosynthesis in Vicingus serpentipes

Class: Amino-acid biosynthesis. Proteins placed by automatic annotation (unreviewed entries).

Sub-pathway: L-tryptophan from chorismate
Step 3 of 5: phosphoribosylanthranilate isomerase (EC 5.3.1.24). Genes: trpF (FRY74_10945, A0A5C6RSL5)
  N-(5-phospho-beta-D-ribosyl)anthranilate = 1-(2-carboxyphenylamino)-1-deoxy-D-ribulose 5-phosphate [RHEA:21540]
Step 4 of 5: indole-3-glycerol-phosphate synthase (EC 4.1.1.48). Genes: trpC (FRY74_10940, A0A5C6RPM6)
  1-(2-carboxyphenylamino)-1-deoxy-D-ribulose 5-phosphate + H(+) = (1S,2R)-1-C-(indol-3-yl)glycerol 3-phosphate + CO2 + H2O [RHEA:23476]
Step 5 of 5: tryptophan synthase (EC 4.2.1.20). Genes: trpB (FRY74_10950, A0A5C6RQ12), trpA (FRY74_10955, A0A5C6RQT6)
  (1S,2R)-1-C-(indol-3-yl)glycerol 3-phosphate + L-serine = D-glyceraldehyde 3-phosphate + L-tryptophan + H2O [RHEA:10532]
